A KEGG organism pathway
Organism: Pseudosulfitobacter pseudonitzschiae (Prokaryotes > Bacteria > Alphaproteobacteria > Pseudosulfitobacter)
Genes are placed on KEGG's reference pathway by orthology. The organism may not use every step.

## Reactions
- Homogentisate => 4-Maleylacetoacetate. Homogentisate + Oxygen <=> 4-Maleylacetoacetate (R02519, EC 1.13.11.5). Catalysed by homogentisate 1,2-dioxygenase: hmgA (SULPSESMR1_02733).
- 4-Fumarylacetoacetate => Fumarate + Acetoacetate. Acetoacetate + Fumarate <=> 4-Fumarylacetoacetate + H2O (R01364, EC 3.7.1.2). Catalysed by fumarylacetoacetase: SULPSESMR1_02734.
- Acrylic acid => Propenoyl-CoA. Acetyl-CoA + Acrylic acid <=> Acetate + Propenoyl-CoA (R05509, EC 2.8.3.12). Catalysed by glutaconate CoA-transferase, subunit A: catI (SULPSESMR1_04456); glutaconate CoA-transferase, subunit B: catJ (SULPSESMR1_04457).
- Acrylonitrile => Acrylamide. Acrylamide <=> Acrylonitrile + H2O (R05379, EC 4.2.1.84). Catalysed by nitrile hydratase subunit alpha: SULPSESMR1_00815; nitrile hydratase subunit beta: nthB (SULPSESMR1_00816).
- Acrylamide => Acrylic acid. Acrylic acid + Ammonia <=> Acrylamide + H2O (R05551, EC 3.5.1.4). Catalysed by amidase: aam (SULPSESMR1_01239), mdlY (SULPSESMR1_03392), aam (SULPSESMR1_04057), gatA (SULPSESMR1_04763).
- 3-Vinylcatechol => 2-Hydroxy-6-oxoocta-2,4,7-trienoate. 3-Vinylcatechol + Oxygen <=> 2-Hydroxy-6-oxoocta-2,4,7-trienoate (R05404, EC 1.13.11.2). Catalysed by catechol 2,3-dioxygenase: catE (SULPSESMR1_00043).
- Phenylacetonitrile => 2-Phenylacetamide. Phenylacetonitrile + H2O <=> 2-Phenylacetamide (R07854, EC 4.2.1.84). Catalysed by nitrile hydratase subunit alpha: SULPSESMR1_00815; nitrile hydratase subunit beta: nthB.
- 2-Phenylacetamide => Phenylacetic acid. 2-Phenylacetamide + H2O <=> Phenylacetic acid + Ammonia (R02540, EC 3.5.1.4). Catalysed by amidase: aam, mdlY, gatA.

Name of this pathway: Styrene degradation - Pseudosulfitobacter pseudonitzschiae
KEGG pathway spse00643
Class: Metabolism > Xenobiotics biodegradation and metabolism
